Pathway: Peptidoglycan biosynthesis - Amycolatopsis orientalis
KEGG pathway aori00550
Organism: Amycolatopsis orientalis (Prokaryotes > Bacteria > Actinomycetota > Amycolatopsis)
Projected from a reference pathway through KEGG orthologs, so not all of it need apply to this organism.
Class: Metabolism > Glycan biosynthesis and metabolism

## Reactions
UDP-N-acetyl-alpha-D-glucosamine => UDP-N-acetyl-3-(1-carboxyvinyl)-D-glucosamine. Phosphoenolpyruvate + UDP-N-acetyl-alpha-D-glucosamine <=> UDP-N-acetyl-3-(1-carboxyvinyl)-D-glucosamine + Orthophosphate (R00660, EC 2.5.1.7). Catalysed by UDP-N-acetylglucosamine 1-carboxyvinyltransferase: SD37_07665.
UDP-N-acetyl-3-(1-carboxyvinyl)-D-glucosamine => UDP-N-acetylmuramate. UDP-N-acetylmuramate + NAD+ <=> UDP-N-acetyl-3-(1-carboxyvinyl)-D-glucosamine + NADH + H+ (R03191, EC 1.3.1.98). Catalysed by UDP-N-acetylmuramate dehydrogenase: SD37_38955.
UDP-N-acetylmuramate => UDP-N-acetylmuramoyl-L-alanine. ATP + UDP-N-acetylmuramate + L-Alanine <=> ADP + Orthophosphate + UDP-N-acetylmuramoyl-L-alanine (R03193, EC 6.3.2.8). Catalysed by UDP-N-acetylmuramate--alanine ligase: SD37_12520.
UDP-N-acetylmuramoyl-L-alanine => UDP-N-acetylmuramoyl-L-alanyl-D-glutamate. ATP + UDP-N-acetylmuramoyl-L-alanine + D-Glutamate <=> ADP + Orthophosphate + UDP-N-acetylmuramoyl-L-alanyl-D-glutamate (R02783, EC 6.3.2.9). Catalysed by UDP-N-acetylmuramoylalanine--D-glutamate ligase: murD (SD37_12505).
UDP-N-acetylmuramoyl-L-alanyl-gamma-D-glutamyl-L-lysine + D-Alanyl-D-alanine => UDPMurNAc(oyl-L-Ala-D-gamma-Glu-L-Lys-D-Ala-D-Ala). ATP + UDP-N-acetylmuramoyl-L-alanyl-gamma-D-glutamyl-L-lysine + D-Alanyl-D-alanine <=> ADP + Orthophosphate + UDPMurNAc(oyl-L-Ala-D-gamma-Glu-L-Lys-D-Ala-D-Ala) (R04573, EC 6.3.2.10). Catalysed by UDP-N-acetylmuramoyl-tripeptide--D-alanyl-D-alanine ligase: SD37_12495.
UDPMurNAc(oyl-L-Ala-D-gamma-Glu-L-Lys-D-Ala-D-Ala) + di-trans,poly-cis-Undecaprenyl phosphate => MurAc(oyl-L-Ala-D-gamma-Glu-L-Lys-D-Ala-D-Ala)-diphospho-undecaprenol. UDPMurNAc(oyl-L-Ala-D-gamma-Glu-L-Lys-D-Ala-D-Ala) + di-trans,poly-cis-Undecaprenyl phosphate <=> UMP + MurAc(oyl-L-Ala-D-gamma-Glu-L-Lys-D-Ala-D-Ala)-diphospho-undecaprenol (R05629, EC 2.7.8.13). Catalysed by phospho-N-acetylmuramoyl-pentapeptide-transferase: SD37_12500.
MurAc(oyl-L-Ala-D-gamma-Glu-L-Lys-D-Ala-D-Ala)-diphospho-undecaprenol => Undecaprenyl-diphospho-N-acetylmuramoyl-(N-acetylglucosamine)-L-alanyl-gamma-D-glutamyl-L-lysyl-D-alanyl-D-alanine. MurAc(oyl-L-Ala-D-gamma-Glu-L-Lys-D-Ala-D-Ala)-diphospho-undecaprenol + UDP-N-acetyl-alpha-D-glucosamine <=> Undecaprenyl-diphospho-N-acetylmuramoyl-(N-acetylglucosamine)-L-alanyl-gamma-D-glutamyl-L-lysyl-D-alanyl-D-alanine + UDP (R05662, EC 2.4.1.227). Catalysed by UDP-N-acetylglucosamine--N-acetylmuramyl-(pentapeptide) pyrophosphoryl-undecaprenol N-acetylglucosamine transferase: SD37_12515.
UDP-N-acetylmuramoyl-L-alanyl-D-glutamate => UDP-N-acetylmuramoyl-L-alanyl-gamma-D-glutamyl-meso-2,6-diaminopimelate. ATP + UDP-N-acetylmuramoyl-L-alanyl-D-glutamate + meso-2,6-Diaminoheptanedioate <=> ADP + Orthophosphate + UDP-N-acetylmuramoyl-L-alanyl-gamma-D-glutamyl-meso-2,6-diaminopimelate (R02788, EC 6.3.2.13). Catalysed by UDP-N-acetylmuramoyl-L-alanyl-D-glutamate--2,6-diaminopimelate ligase: SD37_12490.
UDP-N-acetylmuramoyl-L-alanyl-gamma-D-glutamyl-meso-2,6-diaminopimelate + D-Alanyl-D-alanine => UDP-N-acetylmuramoyl-L-alanyl-D-glutamyl-6-carboxy-L-lysyl-D-alanyl-D-alanine. ATP + UDP-N-acetylmuramoyl-L-alanyl-gamma-D-glutamyl-meso-2,6-diaminopimelate + D-Alanyl-D-alanine <=> ADP + Orthophosphate + UDP-N-acetylmuramoyl-L-alanyl-D-glutamyl-6-carboxy-L-lysyl-D-alanyl-D-alanine (R04617, EC 6.3.2.10). Catalysed by UDP-N-acetylmuramoyl-tripeptide--D-alanyl-D-alanine ligase: SD37_12495.
UDP-N-acetylmuramoyl-L-alanyl-D-glutamyl-6-carboxy-L-lysyl-D-alanyl-D-alanine + di-trans,poly-cis-Undecaprenyl phosphate => Undecaprenyl-diphospho-N-acetylmuramoyl-L-alanyl-D-glutamyl-meso-2,6-diaminopimeloyl-D-alanyl-D-alanine. UDP-N-acetylmuramoyl-L-alanyl-D-glutamyl-6-carboxy-L-lysyl-D-alanyl-D-alanine + di-trans,poly-cis-Undecaprenyl phosphate <=> UMP + Undecaprenyl-diphospho-N-acetylmuramoyl-L-alanyl-D-glutamyl-meso-2,6-diaminopimeloyl-D-alanyl-D-alanine (R05630, EC 2.7.8.13). Catalysed by phospho-N-acetylmuramoyl-pentapeptide-transferase: SD37_12500.
Undecaprenyl-diphospho-N-acetylmuramoyl-L-alanyl-D-glutamyl-meso-2,6-diaminopimeloyl-D-alanyl-D-alanine => Undecaprenyl-diphospho-N-acetylmuramoyl-(N-acetylglucosamine)-L-alanyl-D-glutamyl-meso-2,6-diaminopimeloyl-D-alanyl-D-alanine. Undecaprenyl-diphospho-N-acetylmuramoyl-L-alanyl-D-glutamyl-meso-2,6-diaminopimeloyl-D-alanyl-D-alanine + UDP-N-acetyl-alpha-D-glucosamine <=> Undecaprenyl-diphospho-N-acetylmuramoyl-(N-acetylglucosamine)-L-alanyl-D-glutamyl-meso-2,6-diaminopimeloyl-D-alanyl-D-alanine + UDP (R05032, EC 2.4.1.227). Catalysed by UDP-N-acetylglucosamine--N-acetylmuramyl-(pentapeptide) pyrophosphoryl-undecaprenol N-acetylglucosamine transferase: SD37_12515.
UDP-N-acetyl-3-(1-carboxyvinyl)-D-glucosamine => UDP-N-acetylmuramate. UDP-N-acetylmuramate + NADP+ <=> UDP-N-acetyl-3-(1-carboxyvinyl)-D-glucosamine + NADPH + H+ (R03192, EC 1.3.1.98). Catalysed by UDP-N-acetylmuramate dehydrogenase: SD37_38955.
D-Alanine <=> D-Alanyl-D-alanine. ATP + 2 D-Alanine <=> ADP + Orthophosphate + D-Alanyl-D-alanine (R01150, EC 6.3.2.4). Catalysed by D-alanine-D-alanine ligase: SD37_00055.
trans,trans-Farnesyl diphosphate => di-trans,poly-cis-Undecaprenyl diphosphate. trans,trans-Farnesyl diphosphate + 8 Isopentenyl diphosphate <=> di-trans,poly-cis-Undecaprenyl diphosphate + 8 Diphosphate (R06447, EC 2.5.1.31). Catalysed by undecaprenyl diphosphate synthase: SD37_30700.
di-trans,poly-cis-Undecaprenyl diphosphate => di-trans,poly-cis-Undecaprenyl phosphate. di-trans,poly-cis-Undecaprenyl diphosphate + H2O <=> di-trans,poly-cis-Undecaprenyl phosphate + Orthophosphate (R05627, EC 3.6.1.27). Catalysed by undecaprenyl-diphosphatase: SD37_21000.

## Other genes on the map
SD37_12485: cell division protein FtsI [K03587; EC 3.4.16.4]
SD37_41590: penicillin-binding protein [K05364]
SD37_36995: peptidase M15 [K07258; EC 3.4.16.4]
SD37_02875: D-alanyl-D-alanine carboxypeptidase/D-alanyl-D-alanine-endopeptidase [K07259; EC 3.4.16.4, 3.4.21.-]
SD37_33750: peptidase M15 [K07260; EC 3.4.17.14]
SD37_14180: peptidase M15 [K07260; EC 3.4.17.14]
